Pentose and glucuronate interconversion in Paenibacillus xylanilyticus

Class: Carbohydrate metabolism. Proteins placed by automatic annotation (unreviewed entries).

Member: glucuronate isomerase (EC 5.3.1.12). Genes: uxaC (HP552_18150, A0A7Y6EX58)
  D-glucuronate = D-fructuronate [RHEA:13049]
  aldehydo-D-galacturonate = keto-D-tagaturonate [RHEA:27702]
Member: mannonate dehydratase (EC 4.2.1.8). Genes: uxuA (HP552_27315, A0A7Y6EXI9)
  D-mannonate = 2-dehydro-3-deoxy-D-gluconate + H2O [RHEA:20097]
